# Paenibacillus woosongensis B2_4

Carbohydrate-active enzymes of this genome, by CAZy family (locus or protein name [GenBank protein]).
Taxonomy ID: 307580
Lineage: cellular organisms; Bacteria; Bacillati; Bacillota; Bacilli; Caryophanales; Paenibacillaceae; Paenibacillus
Glycoside Hydrolases (GH) in 147 proteins; GlycosylTransferases (GT) in 64 proteins; Polysaccharide Lyases (PL) in 8 proteins; Carbohydrate Esterases (CE) in 22 proteins; Auxiliary Activitys (AA) in 2 proteins; Carbohydrate-Binding Modules (CBM) in 70 proteins

GH1 (3): QNH46_19555 [WHX48274.1]; QNH46_12260 [WHX46962.1]; QNH46_08700 [WHX50705.1]
GH2 (8): QNH46_06570 [WHX50324.1]; QNH46_19465 [WHX48258.1]; QNH46_18100 [WHX48025.1]; QNH46_22630 [WHX48812.1]; QNH46_12250 [WHX46961.1]; QNH46_16825 [WHX47797.1]; QNH46_06615 [WHX50332.1]; QNH46_17675 [WHX47948.1]
GH3 (8): QNH46_15180 (NagZ) [WHX47494.1]; QNH46_05400 [WHX50101.1]; QNH46_05395 [WHX50100.1]; QNH46_05415 [WHX50104.1]; QNH46_06660 (NagZ) [WHX50338.1]; QNH46_11575 [WHX51231.1]; QNH46_01660 [WHX49423.1]; QNH46_08640 [WHX50693.1]
GH3+CBM6 (1): QNH46_17000 [WHX47830.1]
GH4 (2): QNH46_18810 [WHX48141.1]; QNH46_02150 [WHX49517.1]
GH5 (1): QNH46_21920 [WHX48678.1]
GH5+CBM3 (2): QNH46_04445 [WHX49924.1]; QNH46_06260 [WHX50265.1]
GH5+CBM46 (1): QNH46_03405 [WHX49741.1]
GH6+CBM3 (2): QNH46_04430 [WHX51390.1]; QNH46_18525 [WHX51548.1]
GH8 (1): QNH46_02725 [WHX49620.1]
GH9 (1): QNH46_23635 [WHX49001.1]
GH9+CBM3 (1): QNH46_18515 [WHX48089.1]
GH9+CBM3+CBM3 (1): QNH46_11590 [WHX51234.1]
GH10 (2): QNH46_23400 [WHX48957.1]; QNH46_19015 [WHX48176.1]
GH10+CBM3+CBM22 (1): QNH46_04420 [WHX49923.1]
GH11 (1): QNH46_05330 [WHX50088.1]
GH11+CBM36 (1): QNH46_10010 [WHX50945.1]
GH13 (3): QNH46_12230 (TreC) [WHX46957.1]; QNH46_02340 (GtfA) [WHX49549.1]; QNH46_11680 [WHX51251.1]
GH13+CBM26+CBM25 (1): QNH46_04280 [WHX49899.1]
GH16 (1): QNH46_21005 [WHX48518.1]
GH16+CBM13 (1): QNH46_10185 [WHX50976.1]
GH16+CBM56 (1): QNH46_12390 [WHX46984.1]
GH18 (5): QNH46_18855 [WHX48149.1]; QNH46_07475 [WHX51419.1]; QNH46_00615 [WHX49247.1]; QNH46_15970 [WHX47637.1]; QNH46_20345 [WHX51575.1]
GH20 (2): QNH46_23595 [WHX48993.1]; QNH46_05435 [WHX50108.1]
GH23 (2): QNH46_08960 [WHX51432.1]; QNH46_16300 [WHX47697.1]
GH27 (1): QNH46_06580 [WHX50325.1]
GH28 (2): QNH46_06550 [WHX50321.1]; QNH46_16705 (fragment) [WHX47775.1]
GH30 (4): QNH46_02245 [WHX49533.1]; QNH46_01930 [WHX49475.1]; QNH46_01950 [WHX49478.1]; QNH46_06010 [WHX50216.1]
GH30+CBM35 (1): QNH46_09820 [WHX50908.1]
GH30+CBM6+CBM61+CBM61+CBM61 (1): QNH46_01955 [WHX49479.1]
GH31 (3): QNH46_16990 (YicI) [WHX47828.1]; QNH46_07240 (fragment) [WHX50443.1]; QNH46_08575 (YicI) [WHX50680.1]
GH32 (7): QNH46_01350 [WHX49366.1]; QNH46_17515 [WHX47919.1]; QNH46_17555 [WHX47927.1]; QNH46_12665 [WHX47035.1]; QNH46_02020 [WHX51354.1]; QNH46_01355 [WHX49367.1]; QNH46_17560 [WHX47928.1]
GH35 (1): QNH46_17740 [WHX47960.1]
GH36 (2): QNH46_23050 [WHX48891.1]; QNH46_10430 [WHX51017.1]
GH42 (5): QNH46_06005 [WHX51401.1]; QNH46_17745 [WHX47961.1]; QNH46_19560 [WHX48275.1]; QNH46_19270 (fragment) [WHX48219.1]; QNH46_16940 [WHX47819.1]
GH43 (6): QNH46_17035 [WHX51527.1]; QNH46_17030 [WHX47835.1]; QNH46_17730 [WHX47958.1]; QNH46_09185 [WHX50798.1]; QNH46_02370 [WHX51361.1]; QNH46_06565 (fragment) [WHX50323.1]
GH43+CBM35 (1): QNH46_16845 [WHX47801.1]
GH43+CBM6+CBM66 (1): QNH46_18130 [WHX48031.1]
GH43+CBM6+CBMnc (1): QNH46_02735 [WHX51367.1]
GH43+CBM91 (3): QNH46_17620 [WHX51535.1]; QNH46_02130 [WHX49513.1]; QNH46_04635 [WHX49960.1]
GH43+CBM91+CBMnc (1): QNH46_02730 [WHX51366.1]
GH44+CBM3 (1): QNH46_04425 [WHX51389.1]
GH48+CBM3 (1): QNH46_11595 [WHX51460.1]
GH51 (1): QNH46_16780 [WHX47789.1]
GH52 (1): QNH46_17650 [WHX47944.1]
GH55+CBM32 (1): QNH46_20780 [WHX48476.1]
GH59 (2): QNH46_15135 (fragment) [WHX51507.1]; QNH46_15140 (fragment) [WHX47486.1]
GH65 (4): QNH46_04340 [WHX49910.1]; QNH46_02870 [WHX49644.1]; QNH46_04345 [WHX49911.1]; QNH46_06285 (PgmB) [WHX50270.1]
GH67 (1): QNH46_21990 [WHX48692.1]
GH74+CBM3 (1): QNH46_22850 [WHX51594.1]
GH81+CBM56 (1): QNH46_18200 [WHX51543.1]
GH88 (3): QNH46_02740 [WHX49621.1]; QNH46_21100 [WHX48537.1]; QNH46_10305 [WHX50996.1]
GH91 (1): QNH46_17500 [WHX47917.1]
GH94 (2): QNH46_10455 [WHX51022.1]; QNH46_08220 [WHX50617.1]
GH95 (2): QNH46_02375 [WHX51362.1]; QNH46_16965 [WHX47824.1]
GH105 (4): QNH46_19265 (fragment) [WHX48218.1]; QNH46_20920 [WHX48503.1]; QNH46_19260 (fragment) [WHX48217.1]; QNH46_06545 [WHX50320.1]
GH113 (1): QNH46_16590 [WHX47752.1]
GH115 (1): QNH46_19065 [WHX48184.1]
GH126 (1): QNH46_23235 [WHX48927.1]
GH127 (1): QNH46_17010 [WHX47832.1]
GH130 (3): QNH46_08610 [WHX50687.1]; QNH46_16565 [WHX47747.1]; QNH46_16600 [WHX47754.1]
GH146 (1): QNH46_16785 [WHX47790.1]
GH161 (1): QNH46_19420 [WHX48249.1]
GH172 (2): QNH46_17540 (fragment) [WHX47924.1]; QNH46_17545 (fragment) [WHX47925.1]
GHnc (2): QNH46_15350 [WHX47527.1]; QNH46_17615 [WHX47938.1]
GT1 (4): QNH46_05935 [WHX50203.1]; QNH46_12835 [WHX47066.1]; QNH46_13725 [WHX47228.1]; QNH46_12420 [WHX46989.1]
GT2 (27): QNH46_22100 [WHX48714.1]; QNH46_01675 [WHX49426.1]; QNH46_12145 (fragment) [WHX46943.1]; QNH46_12135 [WHX46941.1]; QNH46_22095 [WHX48713.1]; QNH46_08490 [WHX50665.1]; QNH46_22770 [WHX48839.1]; QNH46_06870 [WHX50376.1]; QNH46_06790 [WHX50362.1]; QNH46_05925 (fragment) [WHX50201.1]; QNH46_23225 [WHX48925.1]; QNH46_23690 [WHX49010.1]; QNH46_21850 [WHX48664.1]; QNH46_12300 [WHX46968.1]; QNH46_06800 [WHX50364.1]; QNH46_06815 [WHX50366.1]; QNH46_12130 [WHX46940.1]; QNH46_07600 [WHX50503.1]; QNH46_21795 [WHX48653.1]; QNH46_06900 [WHX50382.1]; QNH46_04210 [WHX49888.1]; QNH46_15340 [WHX51508.1]; QNH46_06795 [WHX50363.1]; QNH46_12830 [WHX47065.1]; QNH46_21805 [WHX48655.1]; QNH46_18865 [WHX48150.1]; QNH46_05410 [WHX50103.1]
GT2+GTnc (1): QNH46_21855 [WHX48665.1]
GT4 (9): QNH46_09700 [WHX50888.1]; QNH46_17765 [WHX47964.1]; QNH46_02220 [WHX51356.1]; QNH46_12715 [WHX47045.1]; QNH46_06905 [WHX50383.1]; QNH46_12315 [WHX46971.1]; QNH46_14355 (BshA) [WHX47344.1]; QNH46_06845 [WHX50371.1]; QNH46_06785 [WHX50361.1]
GT5 (1): QNH46_13100 (GlgA) [WHX47114.1]
GT8 (1): QNH46_04725 [WHX49978.1]
GT26 (1): QNH46_22295 (fragment) [WHX51588.1]
GT27 (1): QNH46_08895 [WHX50744.1]
GT28 (5): QNH46_19155 [WHX48200.1]; QNH46_09065 [WHX50776.1]; QNH46_03730 [WHX49803.1]; QNH46_07590 [WHX50501.1]; QNH46_16125 (MurG) [WHX47665.1]
GT35 (1): QNH46_15055 [WHX47471.1]
GT51 (3): QNH46_00540 [WHX49232.1]; QNH46_15615 [WHX47578.1]; QNH46_13480 [WHX47182.1]
GT119 (3): QNH46_15570 (FtsW) [WHX47569.1]; QNH46_16130 (SpovE) [WHX47666.1]; QNH46_18435 [WHX48074.1]
GTnc (1): QNH46_12160 [WHX46945.1]
GTnc+GT2 (1): QNH46_12140 [WHX46942.1]
GTnc+GT4 (1): QNH46_22090 [WHX48712.1]
PL1 (1): QNH46_17810 [WHX51538.1]
PL3 (1): QNH46_12910 [WHX47079.1]
PL9 (2): QNH46_05530 [WHX51397.1]; QNH46_23450 [WHX48966.1]
PL10 (1): QNH46_12290 (PelA) [WHX46966.1]
PL11 (1): QNH46_10280 [WHX51447.1]
PL12 (1): QNH46_11515 [WHX51221.1]
CE1+CBM3 (1): QNH46_04415 [WHX49922.1]
CE4 (12): QNH46_13025 [WHX47100.1]; QNH46_04165 [WHX49880.1]; QNH46_15805 [WHX47613.1]; QNH46_14670 [WHX47401.1]; QNH46_22805 (PdaA) [WHX48846.1]; QNH46_23605 [WHX48995.1]; QNH46_17980 [WHX51542.1]; QNH46_23435 [WHX51601.1]; QNH46_18875 [WHX48151.1]; QNH46_21350 (PdaB) [WHX48571.1]; QNH46_11080 [WHX51138.1]; QNH46_13070 [WHX47108.1]
CE4+CBM36 (1): QNH46_10005 [WHX50944.1]
CE7 (1): QNH46_16560 [WHX47746.1]
CE8 (1): QNH46_06560 [WHX51404.1]
CE9 (1): QNH46_06915 (NagA) [WHX50385.1]
CE12 (2): QNH46_20925 [WHX48504.1]; QNH46_06490 [WHX50309.1]
CE12+PL11 (1): QNH46_10170 [WHX50974.1]
CE14 (1): QNH46_14360 (Bshb1) [WHX47345.1]
CE20 (1): QNH46_01645 [WHX49420.1]
AA10+CBM12 (1): QNH46_18825 [WHX51552.1]
AA10+CBM5 (1): QNH46_13775 [WHX47238.1]
CBM6+CBM32+GH3 (1): QNH46_13645 [WHX47212.1]
CBM12+GH18 (1): QNH46_03400 [WHX49740.1]
CBM22+CBM22+GH10+CBM9 (1): QNH46_01240 [WHX49347.1]
CBM22+GH10+CBM3 (1): QNH46_18520 [WHX48090.1]
CBM32 (1): QNH46_10285 [WHX50992.1]
CBM32+CBM32+GH87 (1): QNH46_12685 [WHX47039.1]
CBM32+CBM5+GH18+GH5+CBM92 (1): QNH46_16865 [WHX47805.1]
CBM34+GH13 (2): QNH46_13095 [WHX47113.1]; QNH46_02905 [WHX49651.1]
CBM35+GH26+CBM3 (1): QNH46_12600 [WHX47023.1]
CBM38+CBM38+CBM38+GH32+CBM38 (1): QNH46_17550 [WHX47926.1]
CBM41+CBM48+GH13+CBM41+GH13 (1): QNH46_02890 (PulA) [WHX49648.1]
CBM48+GH13 (2): QNH46_13105 (GlgB) [WHX51478.1]; QNH46_02860 (PulA) [WHX49642.1]
CBM50 (4): QNH46_13075 [WHX47109.1]; QNH46_13380 [WHX47163.1]; QNH46_24135 [WHX49091.1]; QNH46_17285 [WHX47878.1]
CBM50+CBM50 (2): QNH46_18360 [WHX48060.1]; QNH46_21730 [WHX48644.1]
CBM54 (1): QNH46_21800 [WHX48654.1]
CBM61+CBM61 (2): QNH46_13675 [WHX47218.1]; QNH46_04410 [WHX51388.1]
CBM61+GH53 (1): QNH46_06740 (fragment) [WHX50353.1]
CBM91 (1): QNH46_19005 [WHX51556.1]
CBMnc+GT39 (1): QNH46_04205 [WHX49887.1]